AGORA2 Eubacterium limosum ERR2221373: Reactions with no subsystem
Organism: Eubacterium limosum ERR2221373
8 reactions and 11 genes.

1. ATP synthase (four protons for one ATP) (ATPS4), EC 3.6.3.14
   ADP [cytosol] + 4 H+ [extracellular space] + phosphate [cytosol] → ATP [cytosol] + H2O [cytosol] + 3 H+ [cytosol]

2. cytochrome oxidase bd (ubiquinol-8: 2 protons) (CYTBD), EC 1.10.3.14
   2 H+ [cytosol] + 0.5 O2 [cytosol] + Ubiquinol-8 [cytosol] → H2O [cytosol] + 2 H+ [extracellular space] + Ubiquinone-8 [cytosol]
   Genes: unknown gene and (ERR2221373.contigs.RAST.CDS.3387 or ERR2221373.contigs.RAST.CDS.3341 or ERR2221373.contigs.RAST.CDS.1153 or ERR2221373.contigs.RAST.CDS.3459) and (ERR2221373.contigs.RAST.CDS.3386 or ERR2221373.contigs.RAST.CDS.1152 or ERR2221373.contigs.RAST.CDS.3458 or ERR2221373.contigs.RAST.CDS.65) and unknown genes

3. hydrogen:ferredoxin oxidoreductase (HYD4), EC 1.12.7.2
   Reduced ferredoxin → Oxidized ferredoxin + Hydrogen  (cytosol)

4. Nitrate reductase (Ubiquinol-8) (NO3R1), EC 1.7.99.4
   2 H+ [cytosol] + Nitrate [cytosol] + Ubiquinol-8 [cytosol] → H2O [cytosol] + 2 H+ [extracellular space] + Nitrite [cytosol] + Ubiquinone-8 [cytosol]
   Genes: ERR2221373.contigs.RAST.CDS.2533 and unknown genes

5. nitrite Reductase (NADH) (NTRIR2x), EC 1.7.1.15
   5 H+ + 3 NADH + Nitrite → 2 H2O + 3 NAD+ + Ammonium  (cytosol)
   Genes: ERR2221373.contigs.RAST.CDS.2883 or ERR2221373.contigs.RAST.CDS.2884

6. Nitrite reductase (NADP) (NTRIR2y), EC 1.7.1.4
   5 H+ + 3 NADPH + Nitrite → 2 H2O + 3 NADP+ + Ammonium  (cytosol)
   Genes: ERR2221373.contigs.RAST.CDS.2883 or ERR2221373.contigs.RAST.CDS.2884

7. Nitrate reductase (Menaquinol-8) (NO3R2), EC 1.7.99.4
   2 H+ [cytosol] + Menaquinol 8 [cytosol] + Nitrate [cytosol] → H2O [cytosol] + 2 H+ [extracellular space] + Menaquinone 8 [cytosol] + Nitrite [cytosol]
   Genes: unknown genes and ERR2221373.contigs.RAST.CDS.2533 and unknown gene

8. bio1
   0.0030965 10-Formyltetrahydrofolate + 0.0030965 2-Demethylmenaquinone 8 + 0.0030965 5-Methyltetrahydrofolate + 0.0030965 acyl carrier protein + 0.025011 Peptidoglycan polymer (n subunits) + 0.0030965 Adenosylcobalamin + 0.42793 L-alanine + 0.0030965 S-Adenosyl-L-methionine + 0.2467 L-arginine + 0.20083 L-asparagine + 0.20083 L-aspartate + 40.1102 ATP + 0.0030965 calcium(2+) + 0.0030965 Chloride + 0.010648 cardiolipin (tetraoctadecanoyl, n-C18:0) + 0.010648 cardiolipin (14-methyl-hexadecanoyl, anteiso-C17) + 0.010648 cardiolipin (15-methyl-hexadecanoyl, iso-C17) + 0.0030965 CoA + 0.0030965 Co2+ + 0.084104 CTP + 0.0030965 Cu2+ + 0.076147 L-cysteine + 0.016832 dATP + 0.01521 dCTP + 0.01521 dGTP + DNA replication + 0.016832 dTTP + 0.0030965 FAD + 0.0030965 Fe2+ + 0.0030965 Fe3+ + 0.21909 L-glutamine + 0.21909 L-glutamate + 0.50987 Glycine + 0.001806 glycerol teichoic acid (n=45), linked, unsubstituted + 0.001806 glycerol teichoic acid (n=45), linked, D-ala substituted + 0.001806 glycerol teichoic acid (n=45), linked, glucose substituted + 0.0030965 Reduced glutathione + 0.13541 GTP + 35.5403 H2O + 0.079264 L-histidine + 0.2418 L-isoleucine + 0.0030965 potassium + 0.37539 L-leucine + 0.28544 L-lysine + 0.1278 L-methionine + 0.0030965 magnesium + 0.0030965 Mn2+ + 0.0030965 Menaquinone 8 + 0.0030965 NAD+ + 0.0030965 NADP+ + 0.010648 phosphatidylethanolamine (dioctadecanoyl, n-C18:0) + 0.010648 Phosphatidylethanolamine (14-methyl-hexadecanoyl, anteiso-C17) + 0.010648 Phosphatidylethanolamine (15-methyl-hexadecanoyl, iso-C17) + 0.010648 Phosphatidylglycerol (dioctadecanoyl, n-C18:0) + 0.010648 Phosphatidylglycerol (14-methyl-hexadecanoyl, anteiso-C17) + 0.010648 Phosphatidylglycerol (15-methyl-hexadecanoyl, iso-C17) + 0.15452 L-phenylalanine + 0.0030965 Protoheme + 0.18435 L-proline + Protein biosynthesis + 0.0030965 Putrescine + 0.0030965 Pyridoxal 5-phosphate + 0.0030965 Ubiquinone-8 + 0.0030965 Riboflavin + RNA transcription + 0.17946 L-serine + 0.0030965 Siroheme + 0.0030965 sulfate + 0.0030965 Spermidine + 0.001885 minor teichoic acid (acetylgalactosamine glucose phosphate, n=30) + 0.0030965 5,6,7,8-Tetrahydrofolate + 0.0030965 Thiamine diphosphate + 0.21107 L-threonine + 0.047202 L-tryptophan + 0.12068 L-tyrosine + 0.025011 Undecaprenyl diphosphate + 0.090832 UTP + 0.35223 L-valine + 0.0030965 Zinc → 0.025011 Peptidoglycan polymer (n-1 subunits) + 40 ADP + 0.0030965 apoprotein + Produced biomass + 0.0030965 Cobinamide + 0.0030965 5,6-Dimethylbenzimidazole + 40 H+ + 39.9969 phosphate + 0.4846 Diphosphate  (cytosol)

Genes: ERR2221373.contigs.RAST.CDS.3387, ERR2221373.contigs.RAST.CDS.3341, ERR2221373.contigs.RAST.CDS.1153, ERR2221373.contigs.RAST.CDS.3459, ERR2221373.contigs.RAST.CDS.3386, ERR2221373.contigs.RAST.CDS.1152, ERR2221373.contigs.RAST.CDS.3458, ERR2221373.contigs.RAST.CDS.65, ERR2221373.contigs.RAST.CDS.2533, ERR2221373.contigs.RAST.CDS.2883, ERR2221373.contigs.RAST.CDS.2884